A KEGG organism pathway
Organism: Luteibacter pinisoli (Prokaryotes > Bacteria > other Gammaproteobacteria > Luteibacter)
Genes are placed on KEGG's reference pathway by orthology. The organism may not use every step.

Genes:
  mutS (FIV34_06655): DNA mismatch repair protein MutS [K03555]
  mutL (FIV34_05225): DNA mismatch repair endonuclease MutL [K03572]
  uvrD (FIV34_02665): DNA helicase II [K03657; EC 5.6.2.4]
  sbcB (FIV34_12430): exodeoxyribonuclease I [K01141; EC 3.1.11.1]
  FIV34_14855: exodeoxyribonuclease VII large subunit [K03601; EC 3.1.11.6]
  FIV34_05695: exodeoxyribonuclease VII small subunit [K03602; EC 3.1.11.6]
  recJ (FIV34_07215): single-stranded-DNA-specific exonuclease RecJ [K07462; EC 3.1.-.-]
  ssb (FIV34_17275): single-stranded DNA-binding protein [K03111]
  dnaE (FIV34_05725): DNA polymerase III subunit alpha [K02337; EC 2.7.7.7]
  dnaN (FIV34_00010): DNA polymerase III subunit beta [K02338; EC 2.7.7.7]
  holA (FIV34_05625): DNA polymerase III subunit delta [K02340; EC 2.7.7.7]
  holB (FIV34_13475): DNA polymerase III subunit delta' [K02341; EC 2.7.7.7]
  dnaQ (FIV34_13655): DNA polymerase III subunit epsilon [K02342; EC 2.7.7.7]
  FIV34_16160: DNA polymerase III subunit chi [K02339; EC 2.7.7.7]
  ligA (FIV34_12450): NAD-dependent DNA ligase LigA [K01972; EC 6.5.1.2]

Name of this pathway: Mismatch repair - Luteibacter pinisoli
KEGG pathway lpy03430
Class: Genetic Information Processing > Replication and repair
